L-leucine biosynthesis in Bipolaris sorokiniana ND90Pr

Class: Amino-acid biosynthesis. Proteins placed by automatic annotation (unreviewed entries).

Sub-pathway: L-leucine from 3-methyl-2-oxobutanoate
Step 2 of 4: 3-isopropylmalate dehydratase (EC 4.2.1.33). Genes: COCSADRAFT_36104 (M2T6X7)
  (2R,3S)-3-isopropylmalate = (2S)-2-isopropylmalate [RHEA:32287]
Step 3 of 4: 3-isopropylmalate dehydrogenase (EC 1.1.1.85). Genes: COCSADRAFT_41805 (M2S837)
  (2R,3S)-3-isopropylmalate + NAD(+) = 4-methyl-2-oxopentanoate + CO2 + NADH [RHEA:32271]
